Vitamin B2 metabolism in Leuconostoc mesenteroides subsp mesenteroides ATCC 8293
Subsystem of AGORA2 Leuconostoc mesenteroides subsp mesenteroides ATCC 8293, a genome-scale metabolic model of Leuconostoc mesenteroides subsp mesenteroides ATCC 8293, version 2.01. It holds 12 reactions and 10 genes.
Reactions are grouped by the subsystem they have in other AGORA2 strains.

- D-ribulose 5-phosphate(2-) -> 3,4-dihydroxy-2-butanone 4-phosphate + Formate + H+ in the cytoplasm. 3,4-Dihydroxy-2-butanone-4-phosphate synthase (EC 4.1.99.12), encoded by 203120.7.820_6.peg.
- 4-(1-D-Ribitylamino)-5-aminouracil + 3,4-dihydroxy-2-butanone 4-phosphate -> 6,7-Dimethyl-8-(1-D-ribityl)lumazine + 2 H2O + phosphate in the cytoplasm. riboflavin synthase (EC 2.5.1.9), encoded by 203120.7.821_8.peg.
- 2 6,7-Dimethyl-8-(1-D-ribityl)lumazine -> 4-(1-D-Ribitylamino)-5-aminouracil + Riboflavin in the cytoplasm. riboflavin synthase (EC 2.5.1.9), encoded by 203120.7.819_10.peg.
- ATP + Riboflavin -> ADP + FMN + H+ in the cytoplasm. Riboflavin Kinase (EC 2.7.1.26), encoded by 203120.7.1341_17_19.peg.
- ATP + FMN + H+ -> FAD + Diphosphate in the cytoplasm. FMN Adenylyltransferase (EC 2.7.7.2), encoded by 203120.7.1341_17_19.peg.
- 2,5-Diamino-6-(ribosylamino)-4-(3H)-pyrimidinone 5-phosphate + H2O + H+ -> 5-Amino-6-(5-phosphoribosylamino)uracil + Ammonium in the cytoplasm. diaminohydroxyphosphoribosylaminopryrimidine deaminase (25drapp) (EC 3.5.4.26), encoded by 203120.7.818_2_5.peg.
- 5-Amino-6-(5-phosphoribosylamino)uracil + H+ + NADPH -> 5-Amino-6-(5-phosphoribitylamino)uracil + NADP+ in the cytoplasm. 5-amino-6-(5-phosphoribosylamino)uracil reductase (EC 1.1.1.193), encoded by 203120.7.818_2_5.peg.
- 5-Amino-6-(5-phosphoribitylamino)uracil + H2O -> 4-(1-D-Ribitylamino)-5-aminouracil + phosphate in the cytoplasm. pyrimidine phosphatase (EC 3.1.3.-), no gene assigned.
- 4 Fe2+ + 4 H+ + O2 -> 4 Fe3+ + 2 H2O in the cytoplasm. Ferroxidase (EC 1.16.3.1), encoded by LEUM_RS10125.
- GTP + 3 H2O -> 2,5-Diamino-6-hydroxy-4-(5-phosphoribosylamino)-pyrimidine + Formate + 2 H+ + Diphosphate in the cytoplasm. GTP cyclohydrolase II (EC 3.5.4.25), encoded by 203120.7.820_6.peg.
- 2,5-Diamino-6-hydroxy-4-(5-phosphoribosylamino)-pyrimidine + H2O + H+ -> 5-Amino-6-(5-phosphoribosylamino)uracil + Ammonium in the cytoplasm. diaminohydroxyphosphoribosylaminopyrimidine deaminase (EC 3.5.4.26), encoded by ribD and ribD.
- ATP + GTP -> AMP + Guanosine 3-diphosphate 5-triphosphate + H+ in the cytoplasm. GTP diphosphokinase (EC 2.7.6.5), encoded by LEUM_RS06670 or LEUM_RS03300 or LEUM_RS06670 or LEUM_RS03305.

Genes: 203120.7.818_2_5.peg, 203120.7.820_6.peg, ribD, LEUM_RS10125, 203120.7.1341_17_19.peg, LEUM_RS06670, LEUM_RS03300, LEUM_RS03305, 203120.7.821_8.peg, 203120.7.819_10.peg